Organism: Fodinibius salipaludis. Proteins placed by automatic annotation (unreviewed entries).

Sub-pathway: 2-amino-4-hydroxy-6-hydroxymethyl-7,8-dihydropteridine diphosphate from 7,8-dihydroneopterin triphosphate
Step 3 of 4: dihydroneopterin aldolase (EC 4.1.2.25). Genes: folB (CK503_07720, A0A2A2GB54)
  7,8-dihydroneopterin = 6-hydroxymethyl-7,8-dihydropterin + glycolaldehyde [RHEA:10540]

Sub-pathway: 5,6,7,8-tetrahydrofolate from 7,8-dihydrofolate
Step 1 of 1: dihydrofolate reductase (EC 1.5.1.3). Genes: CK503_14620 (A0A2A2G564)
  (6S)-5,6,7,8-tetrahydrofolate + NADP(+) = 7,8-dihydrofolate + NADPH + H(+) [RHEA:15009]

Not placed at a step:
Other members. Genes: folK (CK503_07725, A0A2A2GAS3)

Pathway: tetrahydrofolate biosynthesis (cofactor biosynthesis) in Fodinibius salipaludis.
